A KEGG organism pathway
Organism: Pragia fontium (Prokaryotes > Bacteria > Enterobacteria > Pragia)
The steps and any description are KEGG's general ones. This genome's genes are matched to them by orthology.

Reaction sequence 1:
Step 1: L-Valine <=> 3-Methyl-2-oxobutanoic acid. L-Valine + 2-Oxoglutarate <=> 3-Methyl-2-oxobutanoic acid + L-Glutamate (R01214, EC 2.6.1.42). Catalysed by branched-chain amino acid aminotransferase: QQ39_17800.
Step 2: 3-Methyl-2-oxobutanoic acid => 2-Dehydropantoate. 5,10-Methylenetetrahydrofolate + 3-Methyl-2-oxobutanoic acid + H2O <=> Tetrahydrofolate + 2-Dehydropantoate (R01226, EC 2.1.2.11). Catalysed by 3-methyl-2-oxobutanoate hydroxymethyltransferase: QQ39_09815.
Step 3: 2-Dehydropantoate <=> (R)-Pantoate. (R)-Pantoate + NADP+ <=> 2-Dehydropantoate + NADPH + H+ (R02472, EC 1.1.1.169). Catalysed by 2-dehydropantoate 2-reductase: QQ39_02785.
Step 4: New starting compound: L-Aspartate => beta-Alanine. L-Aspartate <=> beta-Alanine + CO2 (R00489, EC 4.1.1.11). Catalysed by aspartate 1-decarboxylase: QQ39_09805.
Step 5: (R)-Pantoate + beta-Alanine => Pantothenate. ATP + (R)-Pantoate + beta-Alanine <=> AMP + Diphosphate + Pantothenate (R02473, EC 6.3.2.1). Catalysed by pantoate--beta-alanine ligase: QQ39_09810.

Reaction sequence 2:
Step 1: Pantothenate => D-4'-Phosphopantothenate. ATP + Pantothenate <=> ADP + D-4'-Phosphopantothenate (R03018, EC 2.7.1.33). Catalysed by type I pantothenate kinase: QQ39_01965.
Step 2: D-4'-Phosphopantothenate => (R)-4'-Phosphopantothenoyl-L-cysteine. CTP + D-4'-Phosphopantothenate + L-Cysteine <=> CMP + Diphosphate + (R)-4'-Phosphopantothenoyl-L-cysteine (R04231, EC 6.3.2.5). Catalysed by phosphopantothenoylcysteine decarboxylase / phosphopantothenate---cysteine ligase: QQ39_17095.
Step 3: (R)-4'-Phosphopantothenoyl-L-cysteine => Pantetheine 4'-phosphate. (R)-4'-Phosphopantothenoyl-L-cysteine <=> Pantetheine 4'-phosphate + CO2 (R03269, EC 4.1.1.36). Catalysed by phosphopantothenoylcysteine decarboxylase / phosphopantothenate---cysteine ligase: QQ39_17095.
Step 4: Pantetheine 4'-phosphate <=> Dephospho-CoA. ATP + Pantetheine 4'-phosphate <=> Diphosphate + Dephospho-CoA (R03035, EC 2.7.7.3). Catalysed by pantetheine-phosphate adenylyltransferase: coaD (QQ39_17070).
Step 5: Dephospho-CoA => CoA. ATP + Dephospho-CoA <=> ADP + CoA (R00130, EC 2.7.1.24). Catalysed by dephospho-CoA kinase: coaE (QQ39_04545).

Further reactions:
  Pantetheine 4'-phosphate <=> Dephospho-CoA. Dephospho-CoA + H2O <=> Pantetheine 4'-phosphate + AMP (R03036, EC 3.6.1.9). Catalysed by nucleoside triphosphate diphosphatase: mazG (QQ39_05415).
  Acyl-carrier protein => Pantetheine 4'-phosphate + Apo-[acyl-carrier protein]. Acyl-carrier protein + H2O <=> Pantetheine 4'-phosphate + Apo-[acyl-carrier protein] (R01623, EC 3.1.4.14). Catalysed by acyl carrier protein phosphodiesterase: QQ39_12455.
  Pyruvate => (S)-2-Acetolactate. (S)-2-Acetolactate + CO2 <=> 2 Pyruvate (R00226, EC 2.2.1.6). Catalysed by acetolactate synthase I/II/III large subunit: QQ39_09850, QQ39_04420, QQ39_00810, QQ39_17810; acetolactate synthase I/III small subunit: QQ39_09855, ilvH (QQ39_04425); acetolactate synthase II small subunit: ilvM (QQ39_17805).
  (S)-2-Acetolactate => (R)-2,3-Dihydroxy-3-methylbutanoate. (R)-2,3-Dihydroxy-3-methylbutanoate + NADP+ <=> (S)-2-Acetolactate + NADPH + H+ (R04439, EC 1.1.1.86). Catalysed by ketol-acid reductoisomerase: QQ39_17775.
  (R)-2,3-Dihydroxy-3-methylbutanoate => 3-Methyl-2-oxobutanoic acid. (R)-2,3-Dihydroxy-3-methylbutanoate <=> 3-Methyl-2-oxobutanoic acid + H2O (R04441, EC 4.2.1.9). Catalysed by dihydroxy-acid dehydratase: QQ39_17795.
  3-Ureidopropionate => beta-Alanine. 3-Ureidopropionate + H2O <=> beta-Alanine + CO2 + Ammonia (R00905, EC 3.5.1.6). Catalysed by beta-ureidopropionase / N-carbamoyl-L-amino-acid hydrolase: QQ39_08065.
  Pantetheine => Pantetheine 4'-phosphate. ATP + Pantetheine <=> ADP + Pantetheine 4'-phosphate (R02971, EC 2.7.1.33). Catalysed by type I pantothenate kinase: QQ39_01965.
  N-((R)-Pantothenoyl)-L-cysteine => (R)-4'-Phosphopantothenoyl-L-cysteine. ATP + N-((R)-Pantothenoyl)-L-cysteine <=> ADP + (R)-4'-Phosphopantothenoyl-L-cysteine (R04391, EC 2.7.1.33). Catalysed by type I pantothenate kinase: QQ39_01965.

Name of this pathway: Pantothenate and CoA biosynthesis - Pragia fontium
KEGG pathway pfq00770
Class: Metabolism > Metabolism of cofactors and vitamins

Modules complete in this genome:
  Valine/isoleucine biosynthesis, pyruvate => valine / 2-oxobutanoate => isoleucine (M00019)
  Pantothenate biosynthesis, valine/L-aspartate => pantothenate (M00119)
  Coenzyme A biosynthesis, pantothenate => CoA (M00120)
